Peptidoglycan biosynthesis in Pseudoxanthomonas spadix BD-a59

Class: Cell wall biogenesis. Proteins placed by automatic annotation (unreviewed entries).

Member: D-alanine--D-alanine ligase (EC 6.3.2.4). Genes: ddl (DSC_02890, G7UWB8)
  2 D-alanine + ATP = D-alanyl-D-alanine + ADP + phosphate + H(+) [RHEA:11224]
Member: UDP-N-acetylmuramate dehydrogenase (EC 1.3.1.98). Genes: murB (DSC_11365, G7UQ33)
  UDP-N-acetyl-alpha-D-muramate + NADP(+) = UDP-N-acetyl-3-O-(1-carboxyvinyl)-alpha-D-glucosamine + NADPH + H(+) [RHEA:12248]
Member: UDP-N-acetylmuramoyl-L-alanine--D-glutamate ligase (EC 6.3.2.9); UDP-N-acetylmuramoyl-L-alanine--L-glutamate ligase (EC 6.3.2.53). Genes: murD (DSC_05875, G7UQU4)
  UDP-N-acetyl-alpha-D-muramoyl-L-alanine + D-glutamate + ATP = UDP-N-acetyl-alpha-D-muramoyl-L-alanyl-D-glutamate + ADP + phosphate + H(+) [RHEA:16429]
  UDP-N-acetyl-alpha-D-muramoyl-L-alanine + L-glutamate + ATP = UDP-N-acetyl-alpha-D-muramoyl-L-alanyl-L-glutamate + ADP + phosphate + H(+) [RHEA:58816]
Member: UDP-N-acetylglucosamine 1-carboxyvinyltransferase (EC 2.5.1.7). Genes: murA (DSC_05660, G7UQQ1)
  phosphoenolpyruvate + UDP-N-acetyl-alpha-D-glucosamine = UDP-N-acetyl-3-O-(1-carboxyvinyl)-alpha-D-glucosamine + phosphate [RHEA:18681]
Member: UDP-N-acetylmuramate--L-alanine ligase (EC 6.3.2.8). Genes: murC (DSC_02885, G7UWB7)
  UDP-N-acetyl-alpha-D-muramate + L-alanine + ATP = UDP-N-acetyl-alpha-D-muramoyl-L-alanine + ADP + phosphate + H(+) [RHEA:23372]
Member: UDP-N-acetylmuramoyl-L-alanyl-D-glutamate--2,6-diaminopimelate ligase (EC 6.3.2.13). Genes: murE (DSC_02860, G7UWB2)
  UDP-N-acetyl-alpha-D-muramoyl-L-alanyl-D-glutamate + meso-2,6-diaminopimelate + ATP = UDP-N-acetyl-alpha-D-muramoyl-L-alanyl-gamma-D-glutamyl-meso-2,6-diaminopimelate + ADP + phosphate + H(+) [RHEA:23676]
Member: peptidoglycan glycosyltransferase (EC 2.4.99.28). Genes: mrdB (DSC_03325, G7UN07), mtgA (DSC_04925, G7UPU8), DSC_04960 (G7UPV5), DSC_05035 (G7UPX0), DSC_07910 (G7UUE2), ftsW (DSC_02875, G7UWB5)
  [GlcNAc-(1->4)-Mur2Ac(oyl-L-Ala-gamma-D-Glu-L-Lys-D-Ala-D-Ala)](n)-di-trans,octa-cis-undecaprenyl diphosphate + beta-D-GlcNAc-(1->4)-Mur2Ac(oyl-L-Ala-gamma-D-Glu-L-Lys-D-Ala-D-Ala)-di-trans,octa-cis-undecaprenyl diphosphate = [GlcNAc-(1->4)-Mur2Ac(oyl-L-Ala-gamma-D-Glu-L-Lys-D-Ala-D-Ala)](n+1)-di-trans,octa-cis-undecaprenyl diphosphate + di-trans,octa-cis-undecaprenyl diphosphate + H(+) [RHEA:23708]
Member: UDP-N-acetylmuramoyl-tripeptide--D-alanyl-D-alanine ligase (EC 6.3.2.10). Genes: murF (DSC_02865, G7UWB3)
  D-alanyl-D-alanine + UDP-N-acetyl-alpha-D-muramoyl-L-alanyl-gamma-D-glutamyl-meso-2,6-diaminopimelate + ATP = UDP-N-acetyl-alpha-D-muramoyl-L-alanyl-gamma-D-glutamyl-meso-2,6-diaminopimeloyl-D-alanyl-D-alanine + ADP + phosphate + H(+) [RHEA:28374]
Member: phospho-N-acetylmuramoyl-pentapeptide-transferase (EC 2.7.8.13). Genes: mraY (DSC_02870, G7UWB4)
  UDP-N-acetyl-alpha-D-muramoyl-L-alanyl-gamma-D-glutamyl-meso-2,6-diaminopimeloyl-D-alanyl-D-alanine + di-trans,octa-cis-undecaprenyl phosphate = di-trans,octa-cis-undecaprenyl diphospho-N-acetyl-alpha-D-muramoyl-L-alanyl-D-glutamyl-meso-2,6-diaminopimeloyl-D-alanyl-D-alanine + UMP [RHEA:28386]
Member: undecaprenyldiphospho-muramoylpentapeptide beta-N-acetylglucosaminyltransferase (EC 2.4.1.227). Genes: murG (DSC_02880, G7UWB6)
  di-trans,octa-cis-undecaprenyl diphospho-N-acetyl-alpha-D-muramoyl-L-alanyl-D-glutamyl-meso-2,6-diaminopimeloyl-D-alanyl-D-alanine + UDP-N-acetyl-alpha-D-glucosamine = di-trans,octa-cis-undecaprenyl diphospho-[N-acetyl-alpha-D-glucosaminyl-(1->4)]-N-acetyl-alpha-D-muramoyl-L-alanyl-D-glutamyl-meso-2,6-diaminopimeloyl-D-alanyl-D-alanine + UDP + H(+) [RHEA:31227]
Member: UDP-N-acetyl-alpha-D-muramoyl-L-alanyl-L-glutamate epimerase (EC 5.1.1.23). Genes: murL (DSC_05870, G7UQU3)
  UDP-N-acetyl-alpha-D-muramoyl-L-alanyl-L-glutamate + ATP + H2O = UDP-N-acetyl-alpha-D-muramoyl-L-alanyl-D-glutamate + AMP + diphosphate + H(+) [RHEA:58812]
Other members. Genes: DSC_03340 (G7UN10), murJ (DSC_10855, G7UPK2), DSC_05975 (G7UR35), ftsI (DSC_02855, G7UWB1)
